DTDP-L-rhamnose biosynthesis in Mesotoga infera

Class: Carbohydrate biosynthesis. Proteins placed by automatic annotation (unreviewed entries).

Other members. Genes: MESINF_0677 (A0A7Z7LDM4)
